Pathway: Flagellar assembly - Weissella koreensis
KEGG pathway wko02040
Organism: Weissella koreensis (Prokaryotes > Bacteria > Bacilli > Weissella)
Projected from a reference pathway through KEGG orthologs, so not all of it need apply to this organism.
Class: Cellular Processes > Cell motility

## Genes
WKK_00430: amino acid ABC transporter substrate-binding protein [K02424]
WKK_06425: RNA polymerase sigma factor [K03086]
